# Glycerophospholipid metabolism - Xanthomonas phaseoli
KEGG pathway xph00564
Organism: Xanthomonas phaseoli (Prokaryotes > Bacteria > other Gammaproteobacteria > Xanthomonas)
The steps and any description are KEGG's general ones. This genome's genes are matched to them by orthology.
Class: Metabolism > Lipid metabolism

Phosphatidylethanolamine (PE) biosynthesis, PA => PS => PE (module M00093, complete in this genome):
1. Phosphatidate => CDP-diacylglycerol. CTP + Phosphatidate <=> Diphosphate + CDP-diacylglycerol (R01799, EC 2.7.7.41). Catalysed by phosphatidate cytidylyltransferase: XppCFBP6546P_04325 (XppCFBP6546_04325), XppCFBP6546P_09150 (XppCFBP6546_09150).
2. CDP-diacylglycerol => Phosphatidylserine. CDP-diacylglycerol + L-Serine <=> CMP + Phosphatidylserine (R01800, EC 2.7.8.8). Catalysed by CDP-diacylglycerol---serine O-phosphatidyltransferase: XppCFBP6546P_01805 (XppCFBP6546_01805), pssA (XppCFBP6546_16505).
3. Phosphatidylserine => Phosphatidylethanolamine. Phosphatidylserine <=> Phosphatidylethanolamine + CO2 (R02055, EC 4.1.1.65). Catalysed by phosphatidylserine decarboxylase: psd (XppCFBP6546_22255).

Further reactions:
1,2-Diacyl-sn-glycerol => Phosphatidate. ATP + 1,2-Diacyl-sn-glycerol <=> ADP + Phosphatidate (R02240, EC 2.7.1.107). Catalysed by diacylglycerol kinase (ATP): XppCFBP6546P_07250 (XppCFBP6546_07250).
Phosphatidylcholine => Choline phosphate + 1,2-Diacyl-sn-glycerol. Phosphatidylcholine + H2O <=> 1,2-Diacyl-sn-glycerol + Choline phosphate (R01312, EC 3.1.4.3). Catalysed by phospholipase C: XppCFBP6546P_03415 (XppCFBP6546_03415), XppCFBP6546P_06345 (XppCFBP6546_06345).
Phosphatidylcholine => 1-Acyl-sn-glycero-3-phosphocholine. Phosphatidylcholine + H2O <=> 1-Acyl-sn-glycero-3-phosphocholine + Fatty acid (R01315, EC 3.1.1.4). Catalysed by phospholipase A1/A2: XppCFBP6546P_04020 (XppCFBP6546_04020).
Phosphatidylcholine => 2-Acyl-sn-glycero-3-phosphocholine. Phosphatidylcholine + H2O <=> 2-Acyl-sn-glycero-3-phosphocholine + Fatty acid (R01316, EC 3.1.1.32). Catalysed by phospholipase A1/A2: XppCFBP6546P_04020.
sn-Glycero-3-phosphocholine => sn-Glycerol 3-phosphate + Choline. sn-Glycero-3-phosphocholine + H2O <=> Choline + sn-Glycerol 3-phosphate (R01030, EC 3.1.4.46). Catalysed by glycerophosphoryl diester phosphodiesterase: XppCFBP6546P_05845 (XppCFBP6546_05845), XppCFBP6546P_11880 (XppCFBP6546_11880).
sn-Glycerol 3-phosphate <=> Glycerone phosphate. sn-Glycerol 3-phosphate + NAD+ <=> Glycerone phosphate + NADH + H+ (R00842, EC 1.1.1.94). Catalysed by glycerol-3-phosphate dehydrogenase (NAD(P)+): XppCFBP6546P_10815 (XppCFBP6546_10815).
1-Acyl-sn-glycerol 3-phosphate => Phosphatidate. Phosphatidate + CoA <=> 1-Acyl-sn-glycerol 3-phosphate + Acyl-CoA (R02241, EC 2.3.1.51). Catalysed by 1-acyl-sn-glycerol-3-phosphate acyltransferase: XppCFBP6546P_13965 (XppCFBP6546_13965).
sn-Glycerol 3-phosphate <=> Glycerone phosphate. sn-Glycerol 3-phosphate + NADP+ <=> Glycerone phosphate + NADPH + H+ (R00844, EC 1.1.1.94). Catalysed by glycerol-3-phosphate dehydrogenase (NAD(P)+): XppCFBP6546P_10815.
sn-Glycerol 3-phosphate <=> Glycerone phosphate. sn-Glycerol 3-phosphate + FAD <=> Glycerone phosphate + FADH2 (R00848, EC 1.1.5.3). Catalysed by glycerol-3-phosphate dehydrogenase: glpD (XppCFBP6546_10020).
sn-Glycerol 3-phosphate => 1-Acyl-sn-glycerol 3-phosphate. sn-Glycerol 3-phosphate + Acyl-CoA <=> 1-Acyl-sn-glycerol 3-phosphate + CoA (R00851, EC 2.3.1.15). Catalysed by glycerol-3-phosphate O-acyltransferase: plsB (XppCFBP6546_12925).
Phosphatidylserine => 2-Acyl-sn-glycero-3-phosphoserine. Phosphatidylserine + H2O <=> 2-Acyl-sn-glycero-3-phosphoserine + Fatty acid (R04034, EC 3.1.1.32). Catalysed by phospholipase A1/A2: XppCFBP6546P_04020.
Phosphatidylethanolamine => Ethanolamine phosphate + 1,2-Diacyl-sn-glycerol. Phosphatidylethanolamine + H2O <=> 1,2-Diacyl-sn-glycerol + Ethanolamine phosphate (R02052, EC 3.1.4.3). Catalysed by phospholipase C: XppCFBP6546P_03415, XppCFBP6546P_06345.
Ethanolamine <=> Acetaldehyde. Ethanolamine <=> Acetaldehyde + Ammonia (R00749, EC 4.3.1.7). Catalysed by ethanolamine ammonia-lyase large subunit: XppCFBP6546P_01195 (XppCFBP6546_01195); ethanolamine ammonia-lyase small subunit: eutC (XppCFBP6546_01190).
Phosphatidylethanolamine => 1-Acyl-sn-glycero-3-phosphoethanolamine. Phosphatidylethanolamine + H2O <=> 1-Acyl-sn-glycero-3-phosphoethanolamine + Fatty acid (R02053, EC 3.1.1.4). Catalysed by phospholipase A1/A2: XppCFBP6546P_04020.
sn-Glycero-3-phosphoethanolamine => Ethanolamine + sn-Glycerol 3-phosphate. sn-Glycero-3-phosphoethanolamine + H2O <=> Ethanolamine + sn-Glycerol 3-phosphate (R01470, EC 3.1.4.46). Catalysed by glycerophosphoryl diester phosphodiesterase: XppCFBP6546P_05845, XppCFBP6546P_11880.
Phosphatidylethanolamine => 2-Acyl-sn-glycero-3-phosphoethanolamine. Phosphatidylethanolamine + H2O <=> 2-Acyl-sn-glycero-3-phosphoethanolamine + Fatty acid (R02054, EC 3.1.1.32). Catalysed by phospholipase A1/A2: XppCFBP6546P_04020.
CDP-diacylglycerol => Phosphatidylglycerophosphate. CDP-diacylglycerol + sn-Glycerol 3-phosphate <=> CMP + Phosphatidylglycerophosphate (R01801, EC 2.7.8.5). Catalysed by CDP-diacylglycerol---glycerol-3-phosphate 3-phosphatidyltransferase: pgsA (XppCFBP6546_02045).
Phosphatidylglycerol => 1,2-Diacyl-sn-glycerol + 1,2-Diacyl-sn-glycerol. Phosphatidylglycerol + H2O <=> 1,2-Diacyl-sn-glycerol + sn-Glycerol 3-phosphate (R02027, EC 3.1.4.3). Catalysed by phospholipase C: XppCFBP6546P_03415, XppCFBP6546P_06345.
Phosphatidylglycerol => Cardiolipin. 2 Phosphatidylglycerol <=> Cardiolipin + Glycerol (R07390, EC 2.7.8.-). Catalysed by cardiolipin synthase A/B: cls (XppCFBP6546_11750), cls (XppCFBP6546_24050), XppCFBP6546P_24085 (XppCFBP6546_24085).

Compounds on the reference map, across all species:
Acyl-CoA; L-Serine; Acetaldehyde; sn-Glycerol 3-phosphate; Glycerone phosphate; Choline; Phosphatidylcholine; Ethanolamine; CDP-diacylglycerol; CDP-choline; Phosphatidylglycerol; Ethanolamine phosphate; Phosphatidylethanolamine; Phosphatidate; CDP-glycerol; CDP-ethanolamine; Choline phosphate; sn-Glycerol 1-phosphate; 1,2-Diacyl-sn-glycerol; sn-Glycero-3-phosphocholine; 1-Acyl-sn-glycerol 3-phosphate; 1-Phosphatidyl-D-myo-inositol; N-Methylethanolamine phosphate; sn-Glycero-3-phosphoethanolamine; Phosphatidyl-N-methylethanolamine; Acetylcholine; Phosphatidylserine; Acylglycerone phosphate; 1-Acylglycerophosphoinositol; L-Serine-phosphoethanolamine; Phosphatidylglycerophosphate; 2-Acyl-sn-glycerol 3-phosphate; 1-Acyl-sn-glycero-3-phosphocholine; 2-Acyl-sn-glycero-3-phosphocholine; Phosphatidyl-N-dimethylethanolamine; 1-Acyl-sn-glycero-3-phosphoethanolamine; 3-(O-Geranylgeranyl)-sn-glycerol 1-phosphate; 2,3-Bis-(O-geranylgeranyl)-sn-glycerol 1-phosphate; 2-Acyl-sn-glycero-3-phosphoethanolamine; 2-Acyl-sn-glycero-3-phosphoserine; Aminoacyl-phosphatidylglycerol; Cardiolipin; Triethanolamine; Diethanolamine; Phosphodimethylethanolamine; CDP-2,3-bis-(O-geranylgeranyl)-sn-glycerol; 1-Acyl-sn-glycero-3-phosphoserine; 1-Acyl-sn-glycero-3-phosphoglycerol; Monolysocardiolipin; Diacylglycerylhomoserine; Diacylglyceryl-N,N,N-trimethylhomoserine; 2,3-Bis-(O-geranylgeranyl)-sn-glycero-1-phospho-L-serine; 2,3-Bis-(O-phytanyl)-sn-glycerol 1-phosphate; Heptaprenylglyceryl phosphate; Heptaprenylglycerol; Diacetylheptaprenylglycerol

Modules complete in this genome:
Phosphatidylethanolamine (PE) biosynthesis, PA => PS => PE (M00093)

Related pathways:
Glycolysis / Gluconeogenesis; Glycine, serine and threonine metabolism; Glycerolipid metabolism; Inositol phosphate metabolism; Ether lipid metabolism; Pyruvate metabolism
